Sulfate assimilation in Microcaecilia unicolor

Class: Sulfur metabolism. Proteins placed by automatic annotation (unreviewed entries).

Other members. Genes: PAPSS1 (A0A6P7X7U0), PAPSS2 (A0A6P7Y741)
